Target: F12
Organism: Mus musculus (translated from human by orthology)
Identifier: Q80YC5
Protein name: Coagulation factor XII

Regulation collected from pathway and interaction resources:
- Klkb1 (Plasma kallikrein) activates F12 [HPRD, SIGNOR, Wang; PMID 3521732, 28966616]
- Mmp12 (Macrophage metalloelastase) inhibits F12 [HPRD, HPRD-phos, SIGNOR; PMID 10930399]
- Mmp13 (Collagenase 3) inhibits F12 [HPRD, SIGNOR; PMID 10930399]
- Mmp14 (Matrix metalloproteinase-14) inhibits F12 [HPRD, SIGNOR; PMID 10930399]
- Serpina1a (Alpha-1-antitrypsin 1-1) inhibits F12 [SIGNOR; PMID 26707513]
- Serpina1b (Alpha-1-antitrypsin 1-2) inhibits F12 [SIGNOR; PMID 26707513]
- Serpina1c inhibits F12 [SIGNOR; PMID 26707513]
- Serpina1d (Alpha-1-antitrypsin 1-4) inhibits F12 [SIGNOR; PMID 26707513]
- Serpina1e (Alpha-1-antitrypsin 1-5) inhibits F12 [SIGNOR; PMID 26707513]
- Serpinc1 (Antithrombin-III) inhibits F12 [SIGNOR; PMID 31030036]
- Serpine1 inhibits F12 [SIGNOR; PMID 26707513]
- Serping1 (Plasma protease C1 inhibitor) inhibits F12 [SIGNOR, Wang; PMID 26707513]
- Signalling regulators without a cited paper, each activates F12: Kng1, Kng2 [SPIKE, Wang]
- Signalling regulators without a cited paper, each inhibits F12: Phgdh [Wang]
- Esr1 (Estrogen receptor) induces transcription of F12 [ExTRI, RegNetwork, SIGNOR, TRED, TRRUST, DoRothEA confidence A; PMID 11459781, 9794469]
- Hnf4a (Hepatocyte nuclear factor 4-alpha) represses transcription of F12 [ExTRI, SIGNOR; PMID 19786295, 9794469]
- Cleavage at Arg354 by Klkb1 [SIGNOR; PMID 28966616]
- Binding partners, no direction known: App [HPRD, SPIKE; PMID 11589915, 16189514]